Chromatin organisation > post-translational histone modification > histone lysine methylation > class-II histone methyltransferase (ASH)
Chara braunii, MapMan bin assignment (PLAZA 5.0)

Identifier: 12.3.3.3
Parent bin: Chromatin organisation > post-translational histone modification > histone lysine methylation

Genes assigned to this bin (6):
CBR_g12731 CBR_g16883 CBR_g41442 CBR_g50033 CBR_g52455 CBR_g8931
